Urea degradation in Haloterrigena turkmenica DSM 5511

Class: Nitrogen metabolism. Proteins placed by automatic annotation (unreviewed entries).

Sub-pathway: CO(2) and NH(3) from urea (urease route)
Step 1 of 1: urease (EC 3.5.1.5). Genes: ureA (Htur_1557, D2RQW2), ureC (Htur_1558, D2RQW3), ureB (Htur_1559, D2RQW4)
  urea + 2 H2O + H(+) = hydrogencarbonate + 2 NH4(+) [RHEA:20557]
